# Flagellar assembly - Pseudodesulfovibrio aespoeensis
KEGG pathway das02040
Organism: Pseudodesulfovibrio aespoeensis (Prokaryotes > Bacteria > Thermodesulfobacteriota > Pseudodesulfovibrio)
Derived from the reference map by orthology, which does not show that the pathway is active here.
Class: Cellular Processes > Cell motility

## Genes
- Daes_2011: flagellar hook-basal body complex subunit FliE [K02408]
- Daes_2012: flagellar M-ring protein FliF [K02409]
- Daes_2013: flagellar motor switch protein FliG [K02410]
- Daes_2014: Flagellar assembly protein FliH/Type III secretion system HrpE [K02411]
- Daes_2015: ATPase, FliI/YscN family [K02412; EC 7.4.2.8]
- Daes_3003: flagellar export protein FliJ [K02413]
- Daes_3042: Flagellar hook-length control protein-like, C-terminal domain protein [K02414]
- Daes_0259: flagellar basal body-associated protein FliL [K02415]
- Daes_1360: flagellar basal body-associated protein FliL [K02415]
- Daes_1512: flagellar motor switch protein FliM [K02416]
- Daes_0260: flagellar motor switch protein FliN [K02417]
- Daes_0261: flagellar biosynthetic protein FliO [K02418]
- Daes_0262: flagellar biosynthetic protein FliP [K02419]
- Daes_0263: flagellar biosynthetic protein FliQ [K02420]
- Daes_1367: flagellar biosynthetic protein FliR [K02421]
- Daes_1365: flagellar biosynthesis protein FlhA [K02400]
- Daes_1366: type III secretion exporter [K02401]
- Daes_2139: flagella basal body P-ring formation protein FlgA [K02386]
- Daes_2009: flagellar basal-body rod protein FlgB [K02387]
- Daes_2010: flagellar basal-body rod protein FlgC [K02388]
- Daes_1111: flagellar hook capping protein [K02389]
- Daes_3043: flagellar hook capping protein [K02389]
- Daes_0357: flagellar hook-basal body protein [K02390]
- Daes_1112: flagellar hook-basal body protein [K02390]
- Daes_3044: flagellar hook-basal body protein [K02390]
- Daes_2141: flagellar hook-basal body protein [K02391]
- Daes_2140: flagellar basal-body rod protein FlgG [K02392]
- Daes_2138: flagellar L-ring protein [K02393]
- Daes_2137: flagellar P-ring protein [K02394]
- Daes_2136: Flagellar protein FlgJ-like protein [K02395]
- Daes_1113: flagellar hook-associated protein FlgK [K02396]
- Daes_2134: flagellar hook-associated protein FlgK [K02396]
- Daes_1114: flagellar hook-associated protein 3 [K02397]
- Daes_2133: flagellar hook-associated protein 3 [K02397]
- Daes_1109: flagellin domain protein [K02406]
- Daes_1694: flagellin domain protein [K02406]
- Daes_2196: flagellin domain protein [K02406]
- Daes_3045: flagellin domain protein [K02406]
- Daes_1115: flagellar hook-associated 2 domain-containing protein [K02407]
- Daes_2197: flagellar hook-associated 2 domain-containing protein [K02407]
- Daes_2198: flagellar protein FliS [K02422]
- Daes_0256: MotA/TolQ/ExbB proton channel [K02556]
- Daes_1427: MotA/TolQ/ExbB proton channel [K02556]
- Daes_1674: MotA/TolQ/ExbB proton channel [K02556]
- Daes_2084: MotA/TolQ/ExbB proton channel [K02556]
- Daes_0257: OmpA/MotB domain protein [K02557]
- Daes_0258: OmpA/MotB domain protein [K02557]
- Daes_1426: OmpA/MotB domain protein [K02557]
- Daes_1672: OmpA/MotB domain protein [K02557]
- Daes_1673: OmpA/MotB domain protein [K02557]
- Daes_2083: OmpA/MotB domain protein [K02557]
- Daes_2130: Anti-sigma-28 factor FlgM family protein [K02398]
- Daes_1504: RNA polymerase sigma factor RpoD [K03086]
- Daes_1475: RNA polymerase sigma-54 factor, RpoN [K03092]
- Daes_1362: RNA polymerase sigma factor, FliA/WhiG family [K02405]
